Glycolysis in Phytophthora megakarya

Class: Carbohydrate degradation. Proteins placed by automatic annotation (unreviewed entries).

Sub-pathway: D-glyceraldehyde 3-phosphate and glycerone phosphate from D-glucose
Step 3 of 4: 6-phosphofructokinase (EC 2.7.1.11). Genes: PHMEG_00035029 (A0A225UQ50)
  beta-D-fructose 6-phosphate + ATP = beta-D-fructose 1,6-bisphosphate + ADP + H(+) [RHEA:16109]
Step 4 of 4: fructose-bisphosphate aldolase (EC 4.1.2.13). Genes: PHMEG_0007214 (A0A225WLW4)
  beta-D-fructose 1,6-bisphosphate = D-glyceraldehyde 3-phosphate + dihydroxyacetone phosphate [RHEA:14729]

Sub-pathway: D-glyceraldehyde 3-phosphate from glycerone phosphate
Step 1 of 1: triose-phosphate isomerase (EC 5.3.1.1). Genes: PHMEG_00027308 (A0A225V962), PHMEG_0001882 (A0A225X0P9)
  D-glyceraldehyde 3-phosphate = dihydroxyacetone phosphate [RHEA:18585]

Sub-pathway: pyruvate from D-glyceraldehyde 3-phosphate
Step 2 of 5: phosphoglycerate kinase (EC 2.7.2.3). Genes: PHMEG_00022603 (A0A225VI90), PHMEG_0001777 (A0A225X202)
  (2R)-3-phosphoglycerate + ATP = (2R)-3-phospho-glyceroyl phosphate + ADP [RHEA:14801]
Step 5 of 5: pyruvate kinase (EC 2.7.1.40). Genes: PHMEG_00041467 (A0A225UBN3), PHMEG_00029422 (A0A225V481), PHMEG_00016850 (A0A225VY79), PHMEG_00014192 (A0A225W4E0), PHMEG_0008875 (A0A225WHK9)
  pyruvate + ATP = phosphoenolpyruvate + ADP + H(+) [RHEA:18157]

Not placed at a step:
Other members. Genes: PHMEG_00018905 (A0A225VUP9), PHMEG_000368 (A0A225X5J1)
